Hydrogen sulfide biosynthesis in Tindallia californiensis

Class: Sulfur metabolism. Proteins placed by automatic annotation (unreviewed entries).

Sub-pathway: sulfite from sulfate
Step 1 of 3: sulfate adenylyltransferase (EC 2.7.7.4); adenylyl-sulfate kinase (EC 2.7.1.25). Genes: cysC (SAMN05192546_106127, A0A1H3PBR4)
  sulfate + ATP + H(+) = adenosine 5'-phosphosulfate + diphosphate [RHEA:18133]
  adenosine 5'-phosphosulfate + ATP = 3'-phosphoadenylyl sulfate + ADP + H(+) [RHEA:24152]
